Protein biosynthesis > organelle machinery > plastidial ribosome > small ribosomal subunit proteome > component psRPS6
Erigeron canadensis, MapMan bin assignment (PLAZA 5.0)

Identifier: 17.7.2.2.6
Parent bin: Protein biosynthesis > organelle machinery > plastidial ribosome > small ribosomal subunit proteome

Genes assigned to this bin (1):
- ECA233G5643
